Thiamine diphosphate biosynthesis in Carassius auratus

Class: Cofactor biosynthesis. Proteins placed by automatic annotation (unreviewed entries).

Sub-pathway: thiamine diphosphate from thiamine
Step 1 of 1. Genes: tpk1 (A0A6P6JBB9), LOC113066024 (A0A6P6MA11)
  thiamine + UTP = thiamine diphosphate + UMP + H(+) [RHEA:79423]

Not placed at a step:
Other members. Genes: tpk1 (A0A6P6J8N6)
